Phosphatidylinositol phosphate biosynthesis in Papio anubis

Class: Phospholipid metabolism. Proteins placed by automatic annotation (unreviewed entries).

Member: phosphatidylinositol-4,5-bisphosphate 3-kinase (EC 2.7.1.153). Genes: ENSPANG00000007066.3 (A0A8I5N6A3)
  a 1,2-diacyl-sn-glycero-3-phospho-(1D-myo-inositol-4,5-bisphosphate) + ATP = a 1,2-diacyl-sn-glycero-3-phospho-(1D-myo-inositol-3,4,5-trisphosphate) + ADP + H(+) [RHEA:21292]
Member: phosphatidylinositol-4,5-bisphosphate 3-kinase (EC 2.7.1.153); non-specific serine/threonine protein kinase (EC 2.7.11.1); phosphatidylinositol 3-kinase (EC 2.7.1.137); phosphatidylinositol-4-phosphate 3-kinase (EC 2.7.1.154). Genes: ENSPANG00000007066.3 (A0A096NGU7)
  a 1,2-diacyl-sn-glycero-3-phospho-(1D-myo-inositol-4,5-bisphosphate) + ATP = a 1,2-diacyl-sn-glycero-3-phospho-(1D-myo-inositol-3,4,5-trisphosphate) + ADP + H(+) [RHEA:21292]
  L-seryl-[protein] + ATP = O-phospho-L-seryl-[protein] + ADP + H(+) [RHEA:17989]
  a 1,2-diacyl-sn-glycero-3-phospho-(1D-myo-inositol) + ATP = a 1,2-diacyl-sn-glycero-3-phospho-(1D-myo-inositol-3-phosphate) + ADP + H(+) [RHEA:12709]
  a 1,2-diacyl-sn-glycero-3-phospho-(1D-myo-inositol 4-phosphate) + ATP = a 1,2-diacyl-sn-glycero-3-phospho-(1D-myo-inositol-3,4-bisphosphate) + ADP + H(+) [RHEA:18373]
Member: phosphatidylinositol-4,5-bisphosphate 3-kinase (EC 2.7.1.153); non-specific serine/threonine protein kinase (EC 2.7.11.1). Genes: ENSPANG00000009667.3 (A0A096NG14)
  a 1,2-diacyl-sn-glycero-3-phospho-(1D-myo-inositol-4,5-bisphosphate) + ATP = a 1,2-diacyl-sn-glycero-3-phospho-(1D-myo-inositol-3,4,5-trisphosphate) + ADP + H(+) [RHEA:21292]
  L-seryl-[protein] + ATP = O-phospho-L-seryl-[protein] + ADP + H(+) [RHEA:17989]
  1-octadecanoyl-2-(5Z,8Z,11Z,14Z)-eicosatetraenoyl-sn-glycero-3-phospho-1D-myo-inositol 4,5-bisphosphate + ATP = 1-octadecanoyl-2-(5Z,8Z,11Z,14Z-eicosatetraenoyl)-sn-glycero-3-phospho-(1D-myo-inositol 3,4,5-triphosphate) + ADP + H(+) [RHEA:43396]
Member: phosphatidylinositol-4,5-bisphosphate 3-kinase (EC 2.7.1.153); non-specific serine/threonine protein kinase (EC 2.7.11.1); phosphatidylinositol 3-kinase (EC 2.7.1.137). Genes: ENSPANG00000023166.3 (A0A096MY63)
  a 1,2-diacyl-sn-glycero-3-phospho-(1D-myo-inositol-4,5-bisphosphate) + ATP = a 1,2-diacyl-sn-glycero-3-phospho-(1D-myo-inositol-3,4,5-trisphosphate) + ADP + H(+) [RHEA:21292]
  L-seryl-[protein] + ATP = O-phospho-L-seryl-[protein] + ADP + H(+) [RHEA:17989]
  1-octadecanoyl-2-(5Z,8Z,11Z,14Z)-eicosatetraenoyl-sn-glycero-3-phospho-1D-myo-inositol 4,5-bisphosphate + ATP = 1-octadecanoyl-2-(5Z,8Z,11Z,14Z-eicosatetraenoyl)-sn-glycero-3-phospho-(1D-myo-inositol 3,4,5-triphosphate) + ADP + H(+) [RHEA:43396]
  a 1,2-diacyl-sn-glycero-3-phospho-(1D-myo-inositol) + ATP = a 1,2-diacyl-sn-glycero-3-phospho-(1D-myo-inositol-3-phosphate) + ADP + H(+) [RHEA:12709]
  1,2-dioctanoyl-sn-glycero-3-phospho-(1D-myo-inositol-4,5-bisphosphate) + ATP = 1,2-dioctanoyl-sn-glycero-3-phospho-(1D-myo-inositol-3,4,5-trisphosphate) + ADP + H(+) [RHEA:55632]
Member: phosphatidylinositol-4,5-bisphosphate 3-kinase (EC 2.7.1.153); phosphatidylinositol 3-kinase (EC 2.7.1.137). Genes: ENSPANG00000018295.4 (A0A096NPP4)
  a 1,2-diacyl-sn-glycero-3-phospho-(1D-myo-inositol-4,5-bisphosphate) + ATP = a 1,2-diacyl-sn-glycero-3-phospho-(1D-myo-inositol-3,4,5-trisphosphate) + ADP + H(+) [RHEA:21292]
  1-octadecanoyl-2-(5Z,8Z,11Z,14Z)-eicosatetraenoyl-sn-glycero-3-phospho-1D-myo-inositol 4,5-bisphosphate + ATP = 1-octadecanoyl-2-(5Z,8Z,11Z,14Z-eicosatetraenoyl)-sn-glycero-3-phospho-(1D-myo-inositol 3,4,5-triphosphate) + ADP + H(+) [RHEA:43396]
  a 1,2-diacyl-sn-glycero-3-phospho-(1D-myo-inositol) + ATP = a 1,2-diacyl-sn-glycero-3-phospho-(1D-myo-inositol-3-phosphate) + ADP + H(+) [RHEA:12709]
